CTP biosynthesis via de novo pathway in Streptomyces vinaceus

Class: Pyrimidine metabolism. Proteins placed by automatic annotation (unreviewed entries).

Sub-pathway: UDP from UMP (UMPK route)
Step 1 of 1: UMP kinase (EC 2.7.4.22). Genes: pyrH (CP980_09285, A0A5J6JFM5)
  UMP + ATP = UDP + ADP [RHEA:24400]

Sub-pathway: CTP from UDP
Step 2 of 2: CTP synthase (glutamine hydrolyzing) (EC 6.3.4.2). Genes: pyrG (CP980_25920, A0A5J6JA62)
  UTP + L-glutamine + ATP + H2O = CTP + L-glutamate + ADP + phosphate + 2 H(+) [RHEA:26426]
  L-glutamine + H2O = L-glutamate + NH4(+) [RHEA:15889]
  UTP + NH4(+) + ATP = CTP + ADP + phosphate + 2 H(+) [RHEA:16597]
